# Redox homeostasis > ascorbate-based redox regulation > ascorbate metabolism > L-galactose biosynthesis pathway > GDP-D-mannose pyrophosphorylase (VTC1)

Organism: Marchantia polymorpha
Source: MapMan bin assignment (MapMan store resource 538)

Genes assigned to this bin (1):
- mapoly0034s0043

Identifier: 10.5.8.1.3
Parent bin: Redox homeostasis > ascorbate-based redox regulation > ascorbate metabolism > L-galactose biosynthesis pathway
